A KEGG organism pathway
Organism: Brevibacillus laterosporus (Prokaryotes > Bacteria > Bacilli > Brevibacillus)
Derived from the reference map by orthology, which does not show that the pathway is active here.

## Reaction sequence 1
1) alpha-D-Glucose => alpha-D-Glucose 6-phosphate. ATP + alpha-D-Glucose <=> ADP + alpha-D-Glucose 6-phosphate (R01786, EC 2.7.1.2). Catalysed by glucokinase: BRLA_c005400.
2) alpha-D-Glucose 6-phosphate <=> D-Fructose 6-phosphate (R13199, EC 5.3.1.9). Catalysed by glucose-6-phosphate isomerase: BRLA_c006620.
3) D-Fructose 6-phosphate => D-Fructose 1,6-bisphosphate. ATP + D-Fructose 6-phosphate <=> ADP + D-Fructose 1,6-bisphosphate (R00756, EC 2.7.1.11). Catalysed by 6-phosphofructokinase 1: BRLA_c009080.
4) D-Fructose 1,6-bisphosphate <=> Glycerone phosphate + D-Glyceraldehyde 3-phosphate (R01068, EC 4.1.2.13). Catalysed by fructose-bisphosphate aldolase, class II: BRLA_c044630.
5) Glycerone phosphate <=> D-Glyceraldehyde 3-phosphate. D-Glyceraldehyde 3-phosphate <=> Glycerone phosphate (R01015, EC 5.3.1.1). Catalysed by triosephosphate isomerase (TIM): BRLA_c043000.
6) D-Glyceraldehyde 3-phosphate <=> 3-Phospho-D-glyceroyl phosphate. D-Glyceraldehyde 3-phosphate + Orthophosphate + NAD+ <=> 3-Phospho-D-glyceroyl phosphate + NADH + H+ (R01061, EC 1.2.1.12, 1.2.1.59). Catalysed by glyceraldehyde 3-phosphate dehydrogenase (phosphorylating): BRLA_c043020; glyceraldehyde-3-phosphate dehydrogenase (NAD(P)+) (phosphorylating): BRLA_c009290. Alternatively: D-Glyceraldehyde 3-phosphate + Orthophosphate + NADP+ <=> 3-Phospho-D-glyceroyl phosphate + NADPH + H+ (R01063, EC 1.2.1.59). Catalysed by glyceraldehyde-3-phosphate dehydrogenase (NAD(P)+) (phosphorylating): BRLA_c009290.
7) 3-Phospho-D-glyceroyl phosphate <=> 3-Phospho-D-glycerate. ATP + 3-Phospho-D-glycerate <=> ADP + 3-Phospho-D-glyceroyl phosphate (R01512, EC 2.7.2.3). Catalysed by phosphoglycerate kinase: BRLA_c043010.
8) 3-Phospho-D-glycerate <=> 2-Phospho-D-glycerate. 2-Phospho-D-glycerate <=> 3-Phospho-D-glycerate (R01518, EC 5.4.2.11, 5.4.2.12). Catalysed by 2,3-bisphosphoglycerate-dependent phosphoglycerate mutase: BRLA_c026320; 2,3-bisphosphoglycerate-independent phosphoglycerate mutase: BRLA_c042990; 2,3-bisphosphoglycerate-dependent phosphoglycerate mutase: BRLA_c039000.
9) 2-Phospho-D-glycerate <=> Phosphoenolpyruvate. 2-Phospho-D-glycerate <=> Phosphoenolpyruvate + H2O (R00658, EC 4.2.1.11). Catalysed by enolase 1/2/3: BRLA_c042980.
10) Phosphoenolpyruvate => Pyruvate. ATP + Pyruvate <=> ADP + Phosphoenolpyruvate (R00200, EC 2.7.1.40). Catalysed by pyruvate kinase: BRLA_c009090.

## Reaction sequence 2
1) Oxaloacetate => Phosphoenolpyruvate. ATP + Oxaloacetate <=> ADP + Phosphoenolpyruvate + CO2 (R00341, EC 4.1.1.49). Catalysed by phosphoenolpyruvate carboxykinase (ATP): BRLA_c041620.
2) Phosphoenolpyruvate <=> 2-Phospho-D-glycerate. Reaction R00658 (BRLA_c042980), as in step 9 of reaction sequence 1.
3) 2-Phospho-D-glycerate <=> 3-Phospho-D-glycerate. Reaction R01518 (BRLA_c026320, BRLA_c042990, BRLA_c039000), as in step 8 of reaction sequence 1.
4) 3-Phospho-D-glycerate <=> 3-Phospho-D-glyceroyl phosphate. Reaction R01512 (BRLA_c043010), as in step 7 of reaction sequence 1.
5) 3-Phospho-D-glyceroyl phosphate <=> D-Glyceraldehyde 3-phosphate. Reaction R01061 (BRLA_c043020, BRLA_c009290), as in step 6 of reaction sequence 1. Alternatively: Reaction R01063 (BRLA_c009290), as in step 6 of reaction sequence 1.
6) D-Glyceraldehyde 3-phosphate <=> Glycerone phosphate. Reaction R01015 (BRLA_c043000), as in step 5 of reaction sequence 1.
7) Glycerone phosphate + D-Glyceraldehyde 3-phosphate <=> D-Fructose 1,6-bisphosphate. Reaction R01068 (BRLA_c044630), as in step 4 of reaction sequence 1.
8) D-Fructose 1,6-bisphosphate => D-Fructose 6-phosphate. D-Fructose 1,6-bisphosphate + H2O <=> D-Fructose 6-phosphate + Orthophosphate (R00762, EC 3.1.3.11). Catalysed by fructose-1,6-bisphosphatase II: BRLA_c041010, BRLA_c044600.

## Reaction sequence 3
1) Pyruvate + Thiamin diphosphate => 2-(alpha-Hydroxyethyl)thiamine diphosphate. Pyruvate + Thiamin diphosphate <=> 2-(alpha-Hydroxyethyl)thiamine diphosphate + CO2 (R00014, EC 1.2.4.1). Catalysed by pyruvate dehydrogenase E1 component subunit alpha: BRLA_c029060; pyruvate dehydrogenase E1 component subunit beta: BRLA_c029050.
2) 2-(alpha-Hydroxyethyl)thiamine diphosphate + Enzyme N6-(lipoyl)lysine <=> [Dihydrolipoyllysine-residue acetyltransferase] S-acetyldihydrolipoyllysine + Thiamin diphosphate (R03270, EC 1.2.4.1). Catalysed by pyruvate dehydrogenase E1 component subunit alpha: BRLA_c029060; pyruvate dehydrogenase E1 component subunit beta: BRLA_c029050.
3) [Dihydrolipoyllysine-residue acetyltransferase] S-acetyldihydrolipoyllysine <=> Acetyl-CoA + Enzyme N6-(dihydrolipoyl)lysine. Acetyl-CoA + Enzyme N6-(dihydrolipoyl)lysine <=> CoA + [Dihydrolipoyllysine-residue acetyltransferase] S-acetyldihydrolipoyllysine (R02569, EC 2.3.1.12). Catalysed by pyruvate dehydrogenase E2 component (dihydrolipoyllysine-residue acetyltransferase): BRLA_c019050, BRLA_c029040.
  Alternative to steps 1-3: Pyruvate => Acetyl-CoA. Pyruvate + CoA + NAD+ <=> Acetyl-CoA + CO2 + NADH + H+ (R00209, EC 1.2.1.104). Catalysed by pyruvate dehydrogenase E1 component subunit alpha: BRLA_c029060; pyruvate dehydrogenase E1 component subunit beta: BRLA_c029050; dihydrolipoyl dehydrogenase: BRLA_c017230, BRLA_c019060, BRLA_c029030; pyruvate dehydrogenase E2 component (dihydrolipoyllysine-residue acetyltransferase): BRLA_c019050, BRLA_c029040. Alternatively: 2 Reduced ferredoxin + Acetyl-CoA + CO2 + 2 H+ <=> 2 Oxidized ferredoxin + Pyruvate + CoA (R01196, EC 1.2.7.1, 1.2.7.11). Catalysed by pyruvate ferredoxin oxidoreductase alpha subunit: porA (BRLA_c010010); pyruvate ferredoxin oxidoreductase gamma subunit: porC (BRLA_c010000); 2-oxoglutarate/2-oxoacid ferredoxin oxidoreductase subunit alpha: BRLA_c032100; 2-oxoglutarate/2-oxoacid ferredoxin oxidoreductase subunit beta: BRLA_c032090.
4) Enzyme N6-(dihydrolipoyl)lysine <=> Enzyme N6-(lipoyl)lysine. Enzyme N6-(dihydrolipoyl)lysine + NAD+ <=> Enzyme N6-(lipoyl)lysine + NADH + H+ (R07618, EC 1.8.1.4). Catalysed by dihydrolipoyl dehydrogenase: BRLA_c017230, BRLA_c019060, BRLA_c029030.

## Further reactions
  alpha-D-Glucose <=> beta-D-Glucose (R01602, EC 5.1.3.3). Catalysed by aldose 1-epimerase: BRLA_c036030.
  beta-D-Glucose => beta-D-Glucose 6-phosphate. ATP + beta-D-Glucose <=> ADP + beta-D-Glucose 6-phosphate (R01600, EC 2.7.1.2). Catalysed by glucokinase: BRLA_c005400.
  alpha-D-Glucose 6-phosphate <=> beta-D-Glucose 6-phosphate (R02739, EC 5.3.1.9). Catalysed by glucose-6-phosphate isomerase: BRLA_c006620.
  alpha-D-Glucose 6-phosphate <=> beta-D-Fructose 6-phosphate (R02740, EC 5.3.1.9). Catalysed by glucose-6-phosphate isomerase: BRLA_c006620.
  D-Glyceraldehyde 3-phosphate => 3-Phospho-D-glycerate. D-Glyceraldehyde 3-phosphate + NADP+ + H2O <=> 3-Phospho-D-glycerate + NADPH + H+ (R01058, EC 1.2.1.9). Catalysed by glyceraldehyde-3-phosphate dehydrogenase (NADP+): BRLA_c009850.
  Acetate => Acetyl-CoA. ATP + Acetate + CoA <=> AMP + Diphosphate + Acetyl-CoA (R00235, EC 6.2.1.1). Catalysed by acetyl-CoA synthetase: BRLA_c014660, BRLA_c027700.
  Acetaldehyde <=> Acetate. Acetaldehyde + NAD+ + H2O <=> Acetate + NADH + H+ (R00710, EC 1.2.1.3). Catalysed by aldehyde dehydrogenase (NAD+): BRLA_c045100.
  Acetaldehyde <=> Acetate. Acetaldehyde + NADP+ + H2O <=> Acetate + NADPH + H+ (R00711, EC 1.2.1.-). Catalysed by aldehyde dehydrogenase: BRLA_c027890.
  (S)-Lactate <=> Pyruvate. (S)-Lactate + NAD+ <=> Pyruvate + NADH + H+ (R00703, EC 1.1.1.27). Catalysed by L-lactate dehydrogenase: BRLA_c000190.
  Ethanol <=> Acetaldehyde. Ethanol + NAD+ <=> Acetaldehyde + NADH + H+ (R00754, EC 1.1.1.1). Catalysed by acetaldehyde dehydrogenase / alcohol dehydrogenase: adhE_4 (BRLA_c042500).
  D-Glucose => alpha-D-Glucose 6-phosphate. Protein N(pi)-phospho-L-histidine + D-Glucose <=> Protein histidine + alpha-D-Glucose 6-phosphate (R02738, EC 2.7.1.199). Catalysed by sugar PTS system EIIA component: BRLA_c040300; maltose/glucose PTS system EIICB component: ptsG_2 (BRLA_c026300); glucose PTS system EIICBA or EIICB component: ptsG_1 (BRLA_c003400).
  Salicin => Salicin 6-phosphate. Protein N(pi)-phospho-L-histidine + Salicin <=> Protein histidine + Salicin 6-phosphate (R04394, EC 2.7.1.-). Catalysed by sugar PTS system EIIA component: BRLA_c040300.
  Salicin 6-phosphate => beta-D-Glucose 6-phosphate. Salicin 6-phosphate + H2O <=> Salicyl alcohol + beta-D-Glucose 6-phosphate (R05134, EC 3.2.1.86). Catalysed by 6-phospho-beta-glucosidase: BRLA_c031930, BRLA_c037910; 6-phospho-beta-glucosidase: bglH_1 (BRLA_c011820), bglC (BRLA_c021260), bglH_2 (BRLA_c021620), bglH_3 (BRLA_c021630).
  Arbutin => Arbutin 6-phosphate. Protein N(pi)-phospho-L-histidine + Arbutin <=> Protein histidine + Arbutin 6-phosphate (R05132, EC 2.7.1.-). Catalysed by sugar PTS system EIIA component: BRLA_c040300.
  Arbutin 6-phosphate => beta-D-Glucose 6-phosphate. Arbutin 6-phosphate + H2O <=> Hydroquinone + beta-D-Glucose 6-phosphate (R05133, EC 3.2.1.86). Catalysed by 6-phospho-beta-glucosidase: BRLA_c031930, BRLA_c037910; 6-phospho-beta-glucosidase: bglH_1, bglC, bglH_2, bglH_3.

Name of this pathway: Glycolysis / Gluconeogenesis - Brevibacillus laterosporus
KEGG pathway blr00010
Class: Metabolism > Carbohydrate metabolism

## Modules complete in this genome
  Glycolysis, core module involving three-carbon compounds (M00002)
  Gluconeogenesis, oxaloacetate => fructose-6P (M00003)
  Glycolysis (Embden-Meyerhof pathway), glucose => pyruvate (M00001)
  Pyruvate oxidation, pyruvate => acetyl-CoA (M00307)
